S-adenosyl-L-methionine biosynthesis in Adonisia turfae CCMR0081

Class: Amino-acid biosynthesis. Proteins placed by automatic annotation (unreviewed entries).

Sub-pathway: S-adenosyl-L-methionine from L-methionine
Step 1 of 1: methionine adenosyltransferase (EC 2.5.1.6). Genes: metK (DXZ20_30635, A0A6M0RUI4)
  L-methionine + ATP + H2O = S-adenosyl-L-methionine + phosphate + diphosphate [RHEA:21080]
